A KEGG organism pathway
Organism: Polypterus senegalus (gray bichir) (Eukaryotes > Animals > Fishes > other Actinopterygii)
Derived from the reference map by orthology, which does not show that the pathway is active here.

Reaction sequence 1
1. Choline => Choline phosphate. ATP + Choline <=> ADP + Choline phosphate (R01021, EC 2.7.1.32). Catalysed by choline/ethanolamine kinase: chka (120516906), chkb (120534163).
2. Choline phosphate => CDP-choline. CTP + Choline phosphate <=> Diphosphate + CDP-choline (R01890, EC 2.7.7.15). Catalysed by choline-phosphate cytidylyltransferase: pcyt1bb (120523901), 120536292.
3. CDP-choline => Phosphatidylcholine. CDP-choline + 1,2-Diacyl-sn-glycerol <=> CMP + Phosphatidylcholine (R01321, EC 2.7.8.2). Catalysed by diacylglycerol cholinephosphotransferase: chpt1 (120534255); choline/ethanolamine phosphotransferase: cept1b (120525924).

Reaction sequence 2
1. Phosphatidylethanolamine => Phosphatidyl-N-methylethanolamine. S-Adenosyl-L-methionine + Phosphatidylethanolamine <=> S-Adenosyl-L-homocysteine + Phosphatidyl-N-methylethanolamine (R02056, EC 2.1.1.17). Catalysed by phosphatidylethanolamine/phosphatidyl-N-methylethanolamine N-methyltransferase: pemt (120542819).
2. Phosphatidyl-N-methylethanolamine => Phosphatidyl-N-dimethylethanolamine. S-Adenosyl-L-methionine + Phosphatidyl-N-methylethanolamine <=> S-Adenosyl-L-homocysteine + Phosphatidyl-N-dimethylethanolamine (R03424, EC 2.1.1.71). Catalysed by phosphatidylethanolamine/phosphatidyl-N-methylethanolamine N-methyltransferase: pemt.
3. Phosphatidyl-N-dimethylethanolamine => Phosphatidylcholine. S-Adenosyl-L-methionine + Phosphatidyl-N-dimethylethanolamine <=> S-Adenosyl-L-homocysteine + Phosphatidylcholine (R01320, EC 2.1.1.71). Catalysed by phosphatidylethanolamine/phosphatidyl-N-methylethanolamine N-methyltransferase: pemt.

Reaction sequence 3
1. Ethanolamine => Ethanolamine phosphate. ATP + Ethanolamine <=> ADP + Ethanolamine phosphate (R01468, EC 2.7.1.82). Catalysed by ethanolamine kinase: 120516800, etnk2 (120525854), etnk1 (120534201); choline/ethanolamine kinase: chka, chkb.
2. Ethanolamine phosphate => CDP-ethanolamine. CTP + Ethanolamine phosphate <=> Diphosphate + CDP-ethanolamine (R02038, EC 2.7.7.14). Catalysed by ethanolamine-phosphate cytidylyltransferase: pcyt2 (120517067).
3. CDP-ethanolamine => Phosphatidylethanolamine. CDP-ethanolamine + 1,2-Diacyl-sn-glycerol <=> CMP + Phosphatidylethanolamine (R02057, EC 2.7.8.1). Catalysed by ethanolaminephosphotransferase: selenoi (120526635), 120530202; choline/ethanolamine phosphotransferase: cept1b.

Reaction sequence 4 (genes listed for only part of it)
1. Phosphatidate => CDP-diacylglycerol. CTP + Phosphatidate <=> Diphosphate + CDP-diacylglycerol (R01799, EC 2.7.7.41). Catalysed by phosphatidate cytidylyltransferase: cds1 (120532490), cds2 (120538886).
2. CDP-diacylglycerol => Phosphatidylserine. Reaction R01800. No gene is listed for this step.
3. Phosphatidylserine => Phosphatidylethanolamine. Phosphatidylserine <=> Phosphatidylethanolamine + CO2 (R02055, EC 4.1.1.65). Catalysed by phosphatidylserine decarboxylase: pisd (120540691).

Further reactions
Choline => Acetylcholine. Acetyl-CoA + Choline <=> CoA + Acetylcholine (R01023, EC 2.3.1.6). Catalysed by choline O-acetyltransferase: chata (120519060).
Acetylcholine => Choline. Acetylcholine + H2O <=> Choline + Acetate (R01026, EC 3.1.1.7). Catalysed by acetylcholinesterase: ache (120525257).
Choline phosphate => Choline. Choline phosphate + H2O <=> Choline + Orthophosphate (R06871, EC 3.1.3.75). Catalysed by phosphoethanolamine/phosphocholine phosphatase: phospho1 (120517967).
Phosphatidylcholine => Phosphatidate. Phosphatidylcholine + H2O <=> Phosphatidate + Choline (R01310, EC 3.1.4.4). Catalysed by phospholipase D1/2: si:ch211-168k14.2 (120523462), pld2 (120525155), pld1a (120534121); phospholipase D3/4: pld7 (120533759), pld3 (120540288).
Phosphatidate => 1,2-Diacyl-sn-glycerol. Phosphatidate + H2O <=> 1,2-Diacyl-sn-glycerol + Orthophosphate (R02239, EC 3.1.3.4). Catalysed by phospholipid phosphatase: plpp3 (120515221), plpp1a (120527198), 120538262, ppap2d (120541143); phosphatidate phosphatase LPIN: lpin1a (120526059), lpin2 (120530375), 120538397; diacylglycerol diphosphate phosphatase / phosphatidate phosphatase: plpp4 (120522881), plpp5 (120539299).
1,2-Diacyl-sn-glycerol => Phosphatidate. ATP + 1,2-Diacyl-sn-glycerol <=> ADP + Phosphatidate (R02240, EC 2.7.1.107). Catalysed by diacylglycerol kinase (ATP): dgkb (120515549), dgke (120517794), dgkh (120523721), dgkaa (120524866), dgkza (120530337), 120532339, 120535065, dgki (120539472).
Phosphatidylcholine => 1-Acyl-sn-glycero-3-phosphocholine. Phosphatidylcholine + H2O <=> 1-Acyl-sn-glycero-3-phosphocholine + Fatty acid (R01315, EC 3.1.1.4). Catalysed by secretory phospholipase A2: proca1 (120531665), 120539134, pla2g1b (120541291), pla2g10 (120542074); phospholipase B1, membrane-associated: plb1 (120526727); cytosolic phospholipase A2: 120514410, 120518783; calcium-independent phospholipase A2: pla2g6 (120536828); HRAS-like suppressor 3: plaat1l (120525988), 120539350, 120539351.
1-Acyl-sn-glycero-3-phosphocholine => Phosphatidylcholine. Acyl-CoA + 1-Acyl-sn-glycero-3-phosphocholine <=> CoA + Phosphatidylcholine (R01318, EC 2.3.1.23). Catalysed by lysophosphatidylcholine acyltransferase / lyso-PAF acetyltransferase: 120516105, lpcat2 (120535225); lysophospholipid acyltransferase: lpcat4 (120524107); lysophospholipid acyltransferase 5: lpcat3 (120535734).
Phosphatidylcholine => 2-Acyl-sn-glycero-3-phosphocholine. Phosphatidylcholine + H2O <=> 2-Acyl-sn-glycero-3-phosphocholine + Fatty acid (R01316, EC 3.1.1.32). Catalysed by HRAS-like suppressor 3: plaat1l, 120539350, 120539351.
Phosphatidylcholine => 1-Acyl-sn-glycero-3-phosphocholine. Phosphatidylcholine + Sterol <=> 1-Acyl-sn-glycero-3-phosphocholine + Steryl ester (R02114, EC 2.3.1.43). Catalysed by lecithin-cholesterol acyltransferase: lcat (120535781).
1-Acyl-sn-glycero-3-phosphocholine => sn-Glycero-3-phosphocholine. 1-Acyl-sn-glycero-3-phosphocholine + H2O <=> sn-Glycero-3-phosphocholine + Fatty acid (R02746, EC 3.1.1.5). Catalysed by lysophospholipase I: lypla1 (120530224); lysophospholipase III: pla2g15 (120542088); phospholipase B1, membrane-associated: plb1; lysophospholipid hydrolase: pnpla6 (120541127), pnpla7b (120543120).
sn-Glycero-3-phosphocholine => sn-Glycerol 3-phosphate + Choline. sn-Glycero-3-phosphocholine + H2O <=> Choline + sn-Glycerol 3-phosphate (R01030, EC 3.1.4.2). Catalysed by glycerophosphocholine phosphodiesterase GPCPD1: gpcpd1 (120516627); glycerophosphocholine phosphodiesterase: 120523325.
sn-Glycerol 3-phosphate <=> Glycerone phosphate. sn-Glycerol 3-phosphate + NAD+ <=> Glycerone phosphate + NADH + H+ (R00842, EC 1.1.1.8). Catalysed by glycerol-3-phosphate dehydrogenase (NAD+): gpd1l (120516157), gpd1b (120524917), 120530783.
Glycerone phosphate => Acylglycerone phosphate. Acyl-CoA + Glycerone phosphate <=> CoA + Acylglycerone phosphate (R01013, EC 2.3.1.42). Catalysed by glyceronephosphate O-acyltransferase: 120525420, gnpat (120525421).
1-Acyl-sn-glycerol 3-phosphate => Phosphatidate. Phosphatidate + CoA <=> 1-Acyl-sn-glycerol 3-phosphate + Acyl-CoA (R02241, EC 2.3.1.51). Catalysed by lysophosphatidate acyltransferase: 120539038, agpat2 (120542605); lysocardiolipin and lysophospholipid acyltransferase: lclat1 (120526415); lysophospholipid acyltransferase 1/2: 120515454, 120526031; lysophosphatidic acid acyltransferase / lysophosphatidylinositol acyltransferase: agpat4 (120516903), agpat3 (120523073); lysophosphatidiate acyltransferase: agpat5 (120517022).
sn-Glycerol 3-phosphate <=> Glycerone phosphate. sn-Glycerol 3-phosphate + FAD <=> Glycerone phosphate + FADH2 (R00848, EC 1.1.5.3). Catalysed by glycerol-3-phosphate dehydrogenase: gpd2 (120531746).
sn-Glycerol 3-phosphate => 1-Acyl-sn-glycerol 3-phosphate. sn-Glycerol 3-phosphate + Acyl-CoA <=> 1-Acyl-sn-glycerol 3-phosphate + CoA (R00851, EC 2.3.1.15). Catalysed by glycerol-3-phosphate O-acyltransferase 1/2: gpam (120543422); glycerol-3-phosphate O-acyltransferase 3/4: gpat3 (120533052), gpat4 (120538898).
CDP-glycerol => sn-Glycerol 3-phosphate. CDP-glycerol + H2O <=> CMP + sn-Glycerol 3-phosphate (R00855, EC 3.6.1.16). Catalysed by manganese-dependent ADP-ribose/CDP-alcohol diphosphatase: adprm (120517834).
Phosphatidylcholine => Phosphatidylserine. Phosphatidylcholine + L-Serine <=> Phosphatidylserine + Choline (R07377). Catalysed by phosphatidylserine synthase 1: ptdss1b (120515368).
Phosphatidylserine => 2-Acyl-sn-glycero-3-phosphoserine. Phosphatidylserine + H2O <=> 2-Acyl-sn-glycero-3-phosphoserine + Fatty acid (R04034, EC 3.1.1.111, 3.1.1.32). Catalysed by phosphatidylserine sn-1 acylhydrolase: pla1a (120522924); HRAS-like suppressor 3: plaat1l, 120539350, 120539351.
2-Acyl-sn-glycero-3-phosphocholine => sn-Glycero-3-phosphocholine. 2-Acyl-sn-glycero-3-phosphocholine + H2O <=> sn-Glycero-3-phosphocholine + Fatty acid (R02747, EC 3.1.1.5). Catalysed by lysophospholipase II: lypla2 (120517123); phospholipase B1, membrane-associated: plb1; lysophospholipid hydrolase: pnpla6, pnpla7b.
Phosphatidylethanolamine => Phosphatidate. Phosphatidylethanolamine + H2O <=> Ethanolamine + Phosphatidate (R02051, EC 3.1.4.4). Catalysed by phospholipase D1/2: si:ch211-168k14.2, pld2, pld1a; phospholipase D3/4: pld7, pld3.
Phosphatidylethanolamine => Ethanolamine phosphate + 1,2-Diacyl-sn-glycerol. Phosphatidylethanolamine + H2O <=> 1,2-Diacyl-sn-glycerol + Ethanolamine phosphate (R02052, EC 3.1.4.62). Catalysed by sphingomyelin synthase / ceramide phosphoethanolamine synthase / phosphatidylethanolamine phospholipase C: sgms2a (120532817); ceramide phosphoethanolamine synthase / phosphatidylethanolamine phospholipase C: samd8a (120541572).
Ethanolamine phosphate => Acetaldehyde. Ethanolamine phosphate + H2O <=> Acetaldehyde + Ammonia + Orthophosphate (R00748, EC 4.2.3.2). Catalysed by ethanolamine-phosphate phospho-lyase: etnppl (120532282).
Ethanolamine phosphate => N-Methylethanolamine phosphate. S-Adenosyl-L-methionine + Ethanolamine phosphate <=> S-Adenosyl-L-homocysteine + N-Methylethanolamine phosphate (R02037, EC 2.1.1.103). Catalysed by phosphoethanolamine N-methyltransferase: pmt (120539278).
N-Methylethanolamine phosphate => Phosphodimethylethanolamine. S-Adenosyl-L-methionine + N-Methylethanolamine phosphate <=> S-Adenosyl-L-homocysteine + Phosphodimethylethanolamine (R06868, EC 2.1.1.103). Catalysed by phosphoethanolamine N-methyltransferase: pmt.
Phosphodimethylethanolamine => Choline phosphate. S-Adenosyl-L-methionine + Phosphodimethylethanolamine <=> S-Adenosyl-L-homocysteine + Choline phosphate (R06869, EC 2.1.1.103). Catalysed by phosphoethanolamine N-methyltransferase: pmt.
Ethanolamine phosphate => Ethanolamine. Ethanolamine phosphate + H2O <=> Ethanolamine + Orthophosphate (R06870, EC 3.1.3.75). Catalysed by phosphoethanolamine/phosphocholine phosphatase: phospho1.
Phosphatidylethanolamine => 1-Acyl-sn-glycero-3-phosphoethanolamine. Phosphatidylethanolamine + H2O <=> 1-Acyl-sn-glycero-3-phosphoethanolamine + Fatty acid (R02053, EC 3.1.1.4). Catalysed by secretory phospholipase A2: proca1, 120539134, pla2g1b, pla2g10; phospholipase B1, membrane-associated: plb1; cytosolic phospholipase A2: 120514410, 120518783; calcium-independent phospholipase A2: pla2g6; HRAS-like suppressor 3: plaat1l, 120539350, 120539351.
1-Acyl-sn-glycero-3-phosphoethanolamine => sn-Glycero-3-phosphoethanolamine. 1-Acyl-sn-glycero-3-phosphoethanolamine + H2O <=> Fatty acid + sn-Glycero-3-phosphoethanolamine (R03416, EC 3.1.1.5). Catalysed by lysophospholipase I: lypla1; phospholipase B1, membrane-associated: plb1; lysophospholipid hydrolase: pnpla6, pnpla7b.
sn-Glycero-3-phosphoethanolamine => Ethanolamine + sn-Glycerol 3-phosphate. sn-Glycero-3-phosphoethanolamine + H2O <=> Ethanolamine + sn-Glycerol 3-phosphate (R01470, EC 3.1.4.2). Catalysed by glycerophosphocholine phosphodiesterase GPCPD1: gpcpd1; glycerophosphocholine phosphodiesterase: 120523325.
1-Acyl-sn-glycero-3-phosphoethanolamine => Phosphatidylethanolamine. Phosphatidylethanolamine + CoA <=> 1-Acyl-sn-glycero-3-phosphoethanolamine + Acyl-CoA (R04480, EC 2.3.1.23). Catalysed by lysophospholipid acyltransferase: lpcat4; lysophospholipid acyltransferase 5: lpcat3; lysophospholipid acyltransferase 1/2: 120515454, 120526031.
Phosphatidylethanolamine => 2-Acyl-sn-glycero-3-phosphoethanolamine. Phosphatidylethanolamine + H2O <=> 2-Acyl-sn-glycero-3-phosphoethanolamine + Fatty acid (R02054, EC 3.1.1.32). Catalysed by HRAS-like suppressor 3: plaat1l, 120539350, 120539351.
2-Acyl-sn-glycero-3-phosphoethanolamine => sn-Glycero-3-phosphoethanolamine. 2-Acyl-sn-glycero-3-phosphoethanolamine + H2O <=> Fatty acid + sn-Glycero-3-phosphoethanolamine (R03417, EC 3.1.1.5). Catalysed by lysophospholipase II: lypla2; phospholipase B1, membrane-associated: plb1; lysophospholipid hydrolase: pnpla6, pnpla7b.
Phosphatidylethanolamine => Phosphatidylserine. Phosphatidylethanolamine + L-Serine <=> Phosphatidylserine + Ethanolamine (R07376, EC 2.7.8.29). Catalysed by phosphatidylserine synthase 2: ptdss2 (120523457).
CDP-diacylglycerol => Phosphatidylglycerophosphate. CDP-diacylglycerol + sn-Glycerol 3-phosphate <=> CMP + Phosphatidylglycerophosphate (R01801, EC 2.7.8.5). Catalysed by CDP-diacylglycerol---glycerol-3-phosphate 3-phosphatidyltransferase: 120517345.
CDP-diacylglycerol + Phosphatidylglycerol => Cardiolipin. Phosphatidylglycerol + CDP-diacylglycerol <=> Cardiolipin + CMP (R02030, EC 2.7.8.41). Catalysed by cardiolipin synthase (CMP-forming): crls1 (120516877).
Monolysocardiolipin => Cardiolipin. Acyl-CoA + Monolysocardiolipin <=> CoA + Cardiolipin (R09037, EC 2.3.1.-). Catalysed by monolysocardiolipin acyltransferase: taz (120542442); lysocardiolipin and lysophospholipid acyltransferase: lclat1.
CDP-diacylglycerol => 1-Phosphatidyl-D-myo-inositol. CDP-diacylglycerol + myo-Inositol <=> CMP + 1-Phosphatidyl-D-myo-inositol (R01802, EC 2.7.8.11). Catalysed by CDP-diacylglycerol--inositol 3-phosphatidyltransferase: cdipt (120536491).
1-Acylglycerophosphoinositol => 1-Phosphatidyl-D-myo-inositol. Acyl-CoA + 1-Acylglycerophosphoinositol <=> CoA + 1-Phosphatidyl-D-myo-inositol (R09034, EC 2.3.1.-). Catalysed by lysocardiolipin and lysophospholipid acyltransferase: lclat1; lysophospholipid acyltransferase 7: mboat7 (120518668); lysophosphatidic acid acyltransferase / lysophosphatidylinositol acyltransferase: agpat4, agpat3.
1-Acyl-sn-glycero-3-phosphoserine => Phosphatidylserine. Acyl-CoA + 1-Acyl-sn-glycero-3-phosphoserine <=> CoA + Phosphatidylserine (R09035, EC 2.3.1.-). Catalysed by lysophospholipid acyltransferase: lpcat4; lysophospholipid acyltransferase 5: lpcat3; lysophospholipid acyltransferase 1/2: 120515454, 120526031.
1-Acyl-sn-glycero-3-phosphoglycerol => Phosphatidylglycerol. Acyl-CoA + 1-Acyl-sn-glycero-3-phosphoglycerol <=> CoA + Phosphatidylglycerol (R09036, EC 2.3.1.-). Catalysed by lysophosphatidylcholine acyltransferase / lyso-PAF acetyltransferase: 120516105, lpcat2; lysophospholipid acyltransferase: lpcat4; lysocardiolipin and lysophospholipid acyltransferase: lclat1; lysophosphatidylglycerol acyltransferase 1: lpgat1 (120521496).

This pathway is Glycerophospholipid metabolism - Polypterus senegalus (gray bichir).
KEGG pathway psex00564
Class: Metabolism > Lipid metabolism

Modules complete in this genome
Phosphatidylcholine (PC) biosynthesis, choline => PC (M00090)
Phosphatidylcholine (PC) biosynthesis, PE => PC (M00091)
Phosphatidylethanolamine (PE) biosynthesis, ethanolamine => PE (M00092)
